Organism: Schrenkiella parvula
Source: MapMan bin assignment (PLAZA 5.0)

Genes assigned to this bin (2):
- Sp1g17240
- Sp5g30200

MapMan bin: Chromatin organisation > post-translational histone modification > histone deacetylation > HD1 histone deacetylase family > class-I histone deacetylase activities > SNL-HDA19 histone deacetylase complex > associated component SAP30
Identifier: 12.3.2.1.1.2.4
Parent bin: Chromatin organisation > post-translational histone modification > histone deacetylation > HD1 histone deacetylase family > class-I histone deacetylase activities > SNL-HDA19 histone deacetylase complex
